PHAs Metabolism in Roseibacterium elongatum DSM 19469 DFL 43
Subsystem of EMBL GEMs Roseibacterium elongatum DSM 19469 DFL 43, a genome-scale metabolic model of Roseibacterium elongatum DSM 19469 DFL 43. It holds 24 reactions and 2 genes.
The model file names no subsystems; reactions are grouped by the subsystem or pathway that their identifiers have in BiGG, VMH, KEGG or MetaCyc, so a group may be only a fragment of its pathway.

- (R)-3-Hydroxydecanoyl-[acyl-carrier protein] + CoA <=> Acyl carrier protein + (R)-Hydroxydecanoyl-CoA in the cytosol. 3 Hydroxyacyl ACPCoA Transacylase, no gene assigned.
- (R)-3-Hydroxydodecanoyl-[acyl-carrier protein] + CoA <=> Acyl carrier protein + (R)-3-Hydroxydodecanoyl-CoA in the cytosol. 3 Hydroxyacyl ACPCoA Transacylase, no gene assigned.
- (R)-3-Hydroxytetradecanoyl-[acyl-carrier protein] + CoA <=> Acyl carrier protein + (R)-3-hydroxytetradecanoyl-coa in the cytosol. 3 Hydroxyacyl ACPCoA Transacylase, no gene assigned.
- (R)-3-Hydroxyhexanoyl-[acyl-carrier protein] + CoA <=> Acyl carrier protein + (R)-Hydroxyhexanoyl-CoA in the cytosol. 3 Hydroxyacyl ACPCoA Transacylase, no gene assigned.
- (R)-3-Hydroxyoctanoyl-[acyl-carrier protein] + CoA <=> Acyl carrier protein + (R)-Hydroxyoctanoyl-CoA in the cytosol. 3 Hydroxyacyl ACPCoA Transacylase, no gene assigned.
- (R)-Hydroxyoctanoyl-CoA + Medium-chain length Polyhydroxyalkanoate growing. => CoA + C8:0-Medium-chain length Polyhydroxyalkanoate. in the cytosol. PHAPC80, encoded by WP_084613581.1.
- CoA + C8:0-Medium-chain length Polyhydroxyalkanoate. => (R)-Hydroxyoctanoyl-CoA + Medium-chain length Polyhydroxyalkanoate growing. in the cytosol. DPHAPC80, no gene assigned.
- 3-Oxooctanoyl-CoA + H+ + NADPH <=> NADP+ + (R)-Hydroxyoctanoyl-CoA in the cytosol. 3R  3 Hydroxyacyl CoANADP oxidoreductase (EC 1.1.1.36), encoded by WP_025312488.1.
- (R)-Hydroxydecanoyl-CoA + Medium-chain length Polyhydroxyalkanoate growing. => CoA + C10:0-Medium-chain length Polyhydroxyalkanoate. in the cytosol. PHAPC100, encoded by WP_084613581.1.
- CoA + C10:0-Medium-chain length Polyhydroxyalkanoate. => (R)-Hydroxydecanoyl-CoA + Medium-chain length Polyhydroxyalkanoate growing. in the cytosol. DPHAPC100, no gene assigned.
- 3-Oxodecanoyl-CoA + H+ + NADPH <=> NADP+ + (R)-Hydroxydecanoyl-CoA in the cytosol. 3R  3 Hydroxyacyl CoANADP oxidoreductase (EC 1.1.1.36), encoded by WP_025312488.1.
- (R)-3-Hydroxydodecanoyl-CoA + Medium-chain length Polyhydroxyalkanoate growing. => CoA + C12:0-Medium-chain length Polyhydroxyalkanoate. in the cytosol. PHAPC120, encoded by WP_084613581.1.
- CoA + C12:0-Medium-chain length Polyhydroxyalkanoate. => (R)-3-Hydroxydodecanoyl-CoA + Medium-chain length Polyhydroxyalkanoate growing. in the cytosol. DPHAPC120, no gene assigned.
- 3-Oxododecanoyl-CoA + H+ + NADPH <=> NADP+ + (R)-3-Hydroxydodecanoyl-CoA in the cytosol. R  Hydroxyacyl CoANADP oxidoreductase, encoded by WP_025312488.1.
- (R)-Hydroxydodecanoyl-5-en-CoA + Medium-chain length Polyhydroxyalkanoate growing. => CoA + C12:1-Medium-chain length Polyhydroxyalkanoate. in the cytosol. PHAPC121, encoded by WP_084613581.1.
- CoA + C12:1-Medium-chain length Polyhydroxyalkanoate. => (R)-Hydroxydodecanoyl-5-en-CoA + Medium-chain length Polyhydroxyalkanoate growing. in the cytosol. DPHAPC121, no gene assigned.
- (R)-3-hydroxytetradecanoyl-coa + Medium-chain length Polyhydroxyalkanoate growing. => CoA + C14:0-Medium-chain length Polyhydroxyalkanoate. in the cytosol. PHAPC140, encoded by WP_084613581.1.
- CoA + C14:0-Medium-chain length Polyhydroxyalkanoate. => (R)-3-hydroxytetradecanoyl-coa + Medium-chain length Polyhydroxyalkanoate growing. in the cytosol. DPHAPC140, no gene assigned.
- 3-Oxotetradecanoyl-CoA + H+ + NADPH <=> NADP+ + (R)-3-hydroxytetradecanoyl-coa in the cytosol. 3R  3 Hydroxyacyl CoANADP oxidoreductase (EC 1.1.1.36), encoded by WP_025312488.1.
- (R)-3-hydroxy-cis-myristol-7-eoyl-CoA + Medium-chain length Polyhydroxyalkanoate growing. => CoA + C14:1-Medium-chain length Polyhydroxyalkanoate. in the cytosol. PHAPC141, encoded by WP_084613581.1.
- CoA + C14:1-Medium-chain length Polyhydroxyalkanoate. => (R)-3-hydroxy-cis-myristol-7-eoyl-CoA + Medium-chain length Polyhydroxyalkanoate growing. in the cytosol. DPHAPC141, no gene assigned.
- (R)-Hydroxyhexanoyl-CoA + Medium-chain length Polyhydroxyalkanoate growing. => CoA + C6:0-Medium-chain length Polyhydroxyalkanoate in the cytosol. PHAPC60, encoded by WP_084613581.1.
- CoA + C6:0-Medium-chain length Polyhydroxyalkanoate => (R)-Hydroxyhexanoyl-CoA + Medium-chain length Polyhydroxyalkanoate growing. in the cytosol. DPHAPC60, no gene assigned.
- 3-Oxohexanoyl-CoA + H+ + NADPH <=> NADP+ + (R)-Hydroxyhexanoyl-CoA in the cytosol. 3R  3 Hydroxyacyl CoANADP oxidoreductase (EC 1.1.1.36), encoded by WP_025312488.1.